# Tryptophan metabolism - Miscanthus floridulus
KEGG pathway mflo00380
Organism: Miscanthus floridulus (Eukaryotes > Plants > Monocots > Grass family)
Derived from the reference map by orthology, which does not show that the pathway is active here.
Class: Metabolism > Amino acid metabolism

Melatonin biosynthesis, plants, tryptophan => serotonin => melatonin (module M00936, complete in this genome):
1. L-Tryptophan => Tryptamine. L-Tryptophan <=> Tryptamine + CO2 (R00685, EC 4.1.1.105, 4.1.1.28). Catalysed by aromatic-L-amino-acid/L-tryptophan decarboxylase: 136454465, 136454468, 136472271, 136472329, 136472331, 136472332, 136472333, 136472335, 136480633, 136480655, 136481126, 136482861, 136483131, 136489473, 136489494, 136501529, 136501733, 136501827, 136502034, 136532582, 136541697.
2. Tryptamine => Serotonin. Tryptamine + [Reduced NADPH---hemoprotein reductase] + Oxygen <=> Serotonin + [Oxidized NADPH---hemoprotein reductase] + H2O (R12659, EC 1.14.14.186). Catalysed by tryptamine 5-hydroxylase: 136504830, 136508370.
3. Serotonin => N-Acetylserotonin. Acetyl-CoA + Serotonin <=> CoA + N-Acetylserotonin (R02911, EC 2.3.1.87). Catalysed by aralkylamine N-acetyltransferase: 136476560, 136501071, 136513438, 136516766.
4. N-Acetylserotonin => Melatonin. S-Adenosyl-L-methionine + N-Acetylserotonin <=> S-Adenosyl-L-homocysteine + Melatonin (R03130, EC 2.1.1.4). Catalysed by caffeic acid 3-O-methyltransferase / acetylserotonin O-methyltransferase / flavone 3'-O-methyltransferase: 136476450, 136476470.

Further reactions:
  5-Hydroxy-L-tryptophan => Serotonin. 5-Hydroxy-L-tryptophan <=> Serotonin + CO2 (R02701, EC 4.1.1.28). Catalysed by aromatic-L-amino-acid/L-tryptophan decarboxylase: 136454465, 136454468, 136472271, 136472329, 136472331, 136472332, 136472333, 136472335, 136480633, 136480655, 136481126, 136482861, 136483131, 136489473, 136489494, 136501529, 136501733, 136501827, 136502034, 136532582, 136541697.
  3-Hydroxyanthranilate => Cinnavalininate. 2 3-Hydroxyanthranilate + 4 Oxygen <=> Cinnavalininate + 2 Superoxide + 2 Hydrogen peroxide + 2 H+ (R02670, EC 1.11.1.6). Catalysed by catalase: 136449670, 136449786, 136466490, 136466561, 136475467, 136475536, 136521465, 136527478, 136527928.
  Indole-3-acetate => 2-Oxoindole-3-acetate. Indole-3-acetate + 2-Oxoglutarate + Oxygen <=> 2-Oxoindole-3-acetate + Succinate + CO2 (R12501, EC 1.14.11.-). Catalysed by 2-oxoglutarate-dependent dioxygenase: 136493314.
  Indole-3-acetaldehyde => Indole-3-acetate. Indole-3-acetaldehyde + NAD+ + H2O <=> Indole-3-acetate + NADH + H+ (R02678, EC 1.2.1.3). Catalysed by aldehyde dehydrogenase (NAD+): 136474464, 136474487, 136481633, 136481640, 136486456, 136492220, 136497237, 136497409, 136508151, 136520222, 136527174, 136547525, 136547571; aldehyde dehydrogenase family 7 member A1: 136535291, 136541987, 136549888.
  Indole-3-acetaldehyde => Indole-3-acetate. Indole-3-acetaldehyde + Oxygen + H2O <=> Indole-3-acetate + Hydrogen peroxide (R02681, EC 1.2.3.7). Catalysed by indole-3-acetaldehyde oxidase: 136474344, 136474439, 136477452, 136477528, 136516582, 136516590, 136516599.
  Indolepyruvate => Indole-3-acetate. Indolepyruvate + NADPH + H+ + Oxygen <=> Indole-3-acetate + NADP+ + H2O + CO2 (R10181, EC 1.14.13.168). Catalysed by indole-3-pyruvate monooxygenase: 136450210, 136450418, 136451336, 136451938, 136452600, 136457405, 136458072, 136458601, 136458606, 136469120, 136469641, 136469675, 136479982, 136481994, 136506187, 136507314, 136509193, 136509194, 136533906, 136537429, 136545803, 136551369.
  (Indol-3-yl)acetamide => Indole-3-acetate. (Indol-3-yl)acetamide + H2O <=> Indole-3-acetate + Ammonia (R03096, EC 3.5.1.4). Catalysed by amidase: 136495577, 136497661, 136497852, 136550152, 136550154, 136552713, 136552719.
  L-Tryptophan => Indolepyruvate. L-Tryptophan + Pyruvate <=> Indolepyruvate + L-Alanine (R10180, EC 2.6.1.99). Catalysed by L-tryptophan---pyruvate aminotransferase: 136449518, 136513420, 136513515.
  2-Oxoadipate => Glutaryl-CoA. 2-Oxoadipate + CoA + NAD+ <=> Glutaryl-CoA + CO2 + NADH + H+ (R01933, EC 1.2.1.-). Catalysed by dihydrolipoyl dehydrogenase: 136449922, 136449943, 136510535, 136512245, 136512484, 136516700, 136516838; 2-oxoglutarate dehydrogenase E2 component (dihydrolipoamide succinyltransferase): 136491313, 136494817.
  Crotonoyl-CoA => (S)-3-Hydroxybutanoyl-CoA. (S)-3-Hydroxybutanoyl-CoA <=> Crotonoyl-CoA + H2O (R03026, EC 4.2.1.17). Catalysed by enoyl-CoA hydratase: 136466477, 136540049, 136540061.
  Acetoacetyl-CoA => Acetyl-CoA. 2 Acetyl-CoA <=> CoA + Acetoacetyl-CoA (R00238, EC 2.3.1.9). Catalysed by acetyl-CoA C-acetyltransferase: 136505122, 136505288, 136539701, 136539750, 136543480, 136543860.
  5-Hydroxykynurenine => 5-Hydroxykynurenamine. 5-Hydroxykynurenamine + CO2 <=> 5-Hydroxykynurenine (R04909, EC 4.1.1.28). Catalysed by aromatic-L-amino-acid/L-tryptophan decarboxylase: 136454465, 136454468, 136472271, 136472329, 136472331, 136472332, 136472333, 136472335, 136480633, 136480655, 136481126, 136482861, 136483131, 136489473, 136489494, 136501529, 136501733, 136501827, 136502034, 136532582, 136541697.
  5-Hydroxyindoleacetaldehyde => 5-Hydroxyindoleacetate. 5-Hydroxyindoleacetaldehyde + NAD+ + H2O <=> 5-Hydroxyindoleacetate + H+ + NADH (R04903, EC 1.2.1.3). Catalysed by aldehyde dehydrogenase (NAD+): 136474464, 136474487, 136481633, 136481640, 136486456, 136492220, 136497237, 136497409, 136508151, 136520222, 136527174, 136547525, 136547571; aldehyde dehydrogenase family 7 member A1: 136535291, 136541987, 136549888.

Modules complete in this genome:
  Melatonin biosynthesis, plants, tryptophan => serotonin => melatonin (M00936)
